Cell wall organisation > cutin and suberin > cutin polyester biosynthesis
Amborella trichopoda, MapMan bin assignment (PLAZA 5.0)

Identifier: 21.9.5
Parent bin: Cell wall organisation > cutin and suberin
Child terms with annotated genes: Cell wall organisation > cutin and suberin > cutin polyester biosynthesis > lysophospholipase (BDG) (2); Cell wall organisation > cutin and suberin > cutin polyester biosynthesis > cutin synthase (DCR) (1)

Cell wall organisation > cutin and suberin > cutin polyester biosynthesis > lysophospholipase (BDG) (2):
ATR0068G068, ATR0090G019

Cell wall organisation > cutin and suberin > cutin polyester biosynthesis > cutin synthase (DCR) (1):
- ATR0680G363
